# Vesicle trafficking > post-Golgi trafficking > vesicle tethering > GARP/EARP complexes > component VPS53/HIT1

Organism: Capsicum annuum
Source: MapMan bin assignment (PLAZA 5.0)

Genes assigned to this bin (2):
- CAN.G466.12
- CAN.G998.14

Identifier: 22.3.4.8.3
Parent bin: Vesicle trafficking > post-Golgi trafficking > vesicle tethering > GARP/EARP complexes
